Regulon: OBF5 targets
Species: Arabidopsis thaliana
Database: PlantRegMap
Transcription factor gene: AT5G06960
Family: bZIP
Product: OCS-element binding factor 5
Method: promoter scan with the factor's binding motif, no further support

Genes with the motif in their promoter (197):
ABO6, ADR1-L3, ARD3, ARGOS, ARI11, AT1G03140, AT1G03150, AT1G06010, AT1G06030, AT1G08670, AT1G09660, AT1G15830, AT1G17990, AT1G18335, AT1G20970, AT1G23440, AT1G25375, AT1G26090, AT1G32172, AT1G53163, AT1G56145, AT1G58310, AT1G60095, AT1G61970, AT1G65250,
AT1G67855, AT1G67875, AT1G72550, AT1G74140, AT1G77040, AT1G78410, AT1G80530, AT2G01640, AT2G02610, AT2G03030, AT2G03300, AT2G04395, AT2G06500, AT2G10260, AT2G15320, AT2G18190, AT2G18520, AT2G22610, AT2G29770, AT2G29780, AT2G29800, AT2G29810, AT2G31690, AT2G32905, AT2G34355,
AT2G35840, AT2G38510, AT2G40910, AT2G41600, AT2G41610, AT2G43120, AT2G46550, AT3G03420, AT3G10510, AT3G11825, AT3G12130, AT3G12430, AT3G12460, AT3G13223, AT3G13224, AT3G14380, AT3G16280, AT3G27831, AT3G42160, AT3G46470, AT3G49970, AT3G50651, AT3G50850, AT3G52040, AT3G53400,
AT3G53402, AT3G56670, AT3G60286, AT3G60290, AT3G62860, AT3G63020, AT4G05497, AT4G11350, AT4G11990, AT4G21240, AT4G23530, AT4G24530, AT4G30260, AT4G35980, AT4G36790, AT5G01542, AT5G03100, AT5G03350, AT5G03400, AT5G04020, AT5G05060, AT5G06590, AT5G07860, AT5G07870, AT5G14470,
AT5G16980, AT5G17000, AT5G17073, AT5G17100, AT5G24460, AT5G25930, AT5G27290, AT5G27715, AT5G35690, AT5G35735, AT5G37980, AT5G38500, AT5G38520, AT5G39970, AT5G42955, AT5G44410, AT5G45180, AT5G47590, AT5G49860, AT5G53600, AT5G57567, AT5G63290, AT5G64170, AT5G64180, AT5G64500,
AT5G64550, AT5G64552, AT5G65130, AT5G65260, AT5G66910, AT5G67200, ATP3, CCoAOMT1, CLE3, CRR3, CYP705A5, CYP71B3, CYP72A13, CYP72A15, CYP81D11, CYP86C4, CYP89A3, CYP89A5, eIF4E3, ERF10, EXO70H4, EXT6, FOP1, GGH3, GIP1,
GLR1.3, GPX6, GSTU19, GSTU20, GSTU21, GSTU7, HAI1, hemb2, HISN5B, HSI2, KCO1, LACS7, LHCB6, MAPKKK14, MFP2, MNS2, MUR3, NAC004, NDT2, NRP2, PDV2, PFI, PP5.2, PYL7, RABA4a,
RAD9, RDR1, RLP26, RPB5E, RTM2, SAD2, SETH1, SIZ1, SKIP5, SPA1, SPY, SSI2, TAS1A, TPR2, U60.1F, UGT88A1, UMAMIT3, UVH3, VTC5, WR3, XRN4, ZIP7
